Organism: Komagataella phaffii CBS 7435. Proteins placed by automatic annotation (unreviewed entries).

Member: gluconokinase (EC 2.7.1.12). Genes: PP7435_Chr1-1089 (F2QP91)
  D-gluconate + ATP = 6-phospho-D-gluconate + ADP + H(+) [RHEA:19433]

Pathway: D-gluconate degradation (carbohydrate acid metabolism) in Komagataella phaffii CBS 7435.
